Csa15g050240 targets
Camelina sativa, PlantRegMap

Method: promoter motif matches that lie in conserved elements or pass the FunTFBS conservation filter

Targets with a functional binding site (FunTFBS) (54):
Csa01g011560 Csa01g018680 Csa01g020300 Csa01g022220 Csa01g022230 Csa02g018770 Csa02g048860 Csa02g058840 Csa02g062690 Csa03g032460 Csa03g033180 Csa04g009190 Csa04g009200 Csa04g037730 Csa06g011350 Csa06g026120 Csa07g001280 Csa07g004490 Csa07g058310 Csa07g059940 Csa08g038900 Csa08g043930 Csa08g060740 Csa08g061400 Csa09g058950
Csa09g059830 Csa09g092300 Csa09g092310 Csa11g014170 Csa11g065020 Csa13g003140 Csa13g006410 Csa13g047070 Csa13g048850 Csa14g013680 Csa14g027030 Csa15g006810 Csa15g020810 Csa15g020820 Csa15g020830 Csa15g020850 Csa15g020860 Csa15g023830 Csa15g031990 Csa15g050120 Csa16g001200 Csa16g047750 Csa16g047760 Csa16g051730 Csa17g020550
Csa18g022250 Csa18g022260 Csa19g033690 Csa20g003220
